Phosphatidylglycerol biosynthesis in Vespula pensylvanica

Class: Phospholipid metabolism. Proteins placed by automatic annotation (unreviewed entries).

Sub-pathway: phosphatidylglycerol from CDP-diacylglycerol
Step 1 of 2: CDP-diacylglycerol--glycerol-3-phosphate 1-phosphatidyltransferase (EC 2.7.8.5). Genes: H0235_000329 (A0A834PDS0)
  a CDP-1,2-diacyl-sn-glycerol + sn-glycerol 3-phosphate = a 1,2-diacyl-sn-glycero-3-phospho-(1'-sn-glycero-3'-phosphate) + CMP + H(+) [RHEA:12593]
